Organism: Aureimonas fodinaquatilis. Proteins placed by automatic annotation (unreviewed entries).

Sub-pathway: (S)-dihydroorotate from bicarbonate
Step 1 of 3: carbamoyl-phosphate synthase (glutamine-hydrolyzing) (EC 6.3.5.5); glutaminase (EC 3.5.1.2). Genes: carA (FPY71_15895, A0A5B0DTD7)
  hydrogencarbonate + L-glutamine + 2 ATP + H2O = carbamoyl phosphate + L-glutamate + 2 ADP + phosphate + 2 H(+) [RHEA:18633]
  L-glutamine + H2O = L-glutamate + NH4(+) [RHEA:15889]
Step 1 of 3: carbamoyl-phosphate synthase (glutamine-hydrolyzing) (EC 6.3.5.5); carbamoyl-phosphate synthase (ammonia) (EC 6.3.4.16). Genes: carB (FPY71_15900, A0A5B0DSP6)
  hydrogencarbonate + L-glutamine + 2 ATP + H2O = carbamoyl phosphate + L-glutamate + 2 ADP + phosphate + 2 H(+) [RHEA:18633]
  hydrogencarbonate + NH4(+) + 2 ATP = carbamoyl phosphate + 2 ADP + phosphate + 2 H(+) [RHEA:18029]
Step 2 of 3: aspartate carbamoyltransferase (EC 2.1.3.2). Genes: pyrB (FPY71_06260, A0A5B0DTJ3)
  carbamoyl phosphate + L-aspartate = N-carbamoyl-L-aspartate + phosphate + H(+) [RHEA:20013]

Sub-pathway: orotate from (S)-dihydroorotate (quinone route)
Step 1 of 1: dihydroorotate dehydrogenase (quinone) (EC 1.3.5.2). Genes: pyrD (FPY71_10680, A0A5B0DWS8)
  (S)-dihydroorotate + a quinone = orotate + a quinol [RHEA:30187]

Sub-pathway: UMP from orotate
Step 1 of 2: orotate phosphoribosyltransferase (EC 2.4.2.10). Genes: pyrE (FPY71_11310, A0A5B0DX33)
  orotidine 5'-phosphate + diphosphate = orotate + 5-phospho-alpha-D-ribose 1-diphosphate [RHEA:10380]
Step 2 of 2: orotidine-5'-phosphate decarboxylase (EC 4.1.1.23). Genes: pyrF (FPY71_16575, A0A5B0DQ09)
  orotidine 5'-phosphate + H(+) = UMP + CO2 [RHEA:11596]

Pathway: UMP biosynthesis via de novo pathway (pyrimidine metabolism) in Aureimonas fodinaquatilis.
